A KEGG organism pathway
Organism: Citrifermentans bremense (Prokaryotes > Bacteria > Thermodesulfobacteriota > Citrifermentans)
Genes are placed on KEGG's reference pathway by orthology. The organism may not use every step.

[Reaction sequence 1 (genes listed for only part of it)]
1. D-Glyceraldehyde 3-phosphate + Pyruvate <=> 1-Deoxy-D-xylulose 5-phosphate. Pyruvate + D-Glyceraldehyde 3-phosphate <=> 1-Deoxy-D-xylulose 5-phosphate + CO2 (R05636, EC 2.2.1.7). Catalysed by 1-deoxy-D-xylulose-5-phosphate synthase: dxs1 (GEOBRER4_08470), dxs2 (GEOBRER4_28670).
2. 1-Deoxy-D-xylulose 5-phosphate => 2-C-Methyl-D-erythritol 4-phosphate. 2-C-Methyl-D-erythritol 4-phosphate + NADP+ <=> 1-Deoxy-D-xylulose 5-phosphate + NADPH + H+ (R05688, EC 1.1.1.267). Catalysed by 1-deoxy-D-xylulose-5-phosphate reductoisomerase: dxr (GEOBRER4_14790).
3. 2-C-Methyl-D-erythritol 4-phosphate => 4-(Cytidine 5'-diphospho)-2-C-methyl-D-erythritol. 2-C-Methyl-D-erythritol 4-phosphate + CTP <=> 4-(Cytidine 5'-diphospho)-2-C-methyl-D-erythritol + Diphosphate (R05633, EC 2.7.7.60). Catalysed by 2-C-methyl-D-erythritol 4-phosphate cytidylyltransferase: ispD (GEOBRER4_36880).
4. 4-(Cytidine 5'-diphospho)-2-C-methyl-D-erythritol => 2-Phospho-4-(cytidine 5'-diphospho)-2-C-methyl-D-erythritol. 4-(Cytidine 5'-diphospho)-2-C-methyl-D-erythritol + ATP <=> 2-Phospho-4-(cytidine 5'-diphospho)-2-C-methyl-D-erythritol + ADP (R05634, EC 2.7.1.148). Catalysed by 4-diphosphocytidyl-2-C-methyl-D-erythritol kinase: ispE (GEOBRER4_14530).
5. 2-Phospho-4-(cytidine 5'-diphospho)-2-C-methyl-D-erythritol => 2-C-Methyl-D-erythritol 2,4-cyclodiphosphate. 2-Phospho-4-(cytidine 5'-diphospho)-2-C-methyl-D-erythritol <=> 2-C-Methyl-D-erythritol 2,4-cyclodiphosphate + CMP (R05637, EC 4.6.1.12). Catalysed by 2-C-methyl-D-erythritol 2,4-cyclodiphosphate synthase: ispF (GEOBRER4_36890).
6. 2-C-Methyl-D-erythritol 2,4-cyclodiphosphate => 1-Hydroxy-2-methyl-2-butenyl 4-diphosphate. 2-C-Methyl-D-erythritol 2,4-cyclodiphosphate + 2 Reduced ferredoxin <=> 1-Hydroxy-2-methyl-2-butenyl 4-diphosphate + H2O + 2 Oxidized ferredoxin (R08689, EC 1.17.7.1). Catalysed by (E)-4-hydroxy-3-methylbut-2-enyl-diphosphate synthase: ispG (GEOBRER4_13060). Alternatively: 1-Hydroxy-2-methyl-2-butenyl 4-diphosphate + H2O + Oxidized flavodoxin <=> 2-C-Methyl-D-erythritol 2,4-cyclodiphosphate + Reduced flavodoxin (R10859, EC 1.17.7.3). Catalysed by (E)-4-hydroxy-3-methylbut-2-enyl-diphosphate synthase: ispG.
7. 1-Hydroxy-2-methyl-2-butenyl 4-diphosphate => Isopentenyl diphosphate. 1-Hydroxy-2-methyl-2-butenyl 4-diphosphate + 2 Reduced ferredoxin + 2 H+ <=> Isopentenyl diphosphate + 2 Oxidized ferredoxin + H2O (R05884, EC 1.17.7.4). Catalysed by 4-hydroxy-3-methylbut-2-en-1-yl diphosphate reductase: ispH (GEOBRER4_09590).
8. Isopentenyl diphosphate <=> Dimethylallyl diphosphate. Reaction R01123. No gene is listed for this step.

[Further reactions]
* Acetyl-CoA <=> Acetoacetyl-CoA. 2 Acetyl-CoA <=> CoA + Acetoacetyl-CoA (R00238, EC 2.3.1.9). Catalysed by acetyl-CoA C-acetyltransferase: thlA_1 (GEOBRER4_13880), thlA_2 (GEOBRER4_29630).
* trans-Anhydromevalonate 5-phosphate => Isopentenyl phosphate. trans-Anhydromevalonate 5-phosphate <=> Isopentenyl phosphate + CO2 (R12895, EC 4.1.1.126). Catalysed by flavin prenyltransferase: ubiX (GEOBRER4_02280).
* 1-Hydroxy-2-methyl-2-butenyl 4-diphosphate => Dimethylallyl diphosphate. Dimethylallyl diphosphate + 2 Oxidized ferredoxin + H2O <=> 1-Hydroxy-2-methyl-2-butenyl 4-diphosphate + 2 Reduced ferredoxin + 2 H+ (R08210, EC 1.17.7.4). Catalysed by 4-hydroxy-3-methylbut-2-en-1-yl diphosphate reductase: ispH.
* trans,trans-Farnesyl diphosphate => di-trans,poly-cis-Undecaprenyl diphosphate. trans,trans-Farnesyl diphosphate + 8 Isopentenyl diphosphate <=> di-trans,poly-cis-Undecaprenyl diphosphate + 8 Diphosphate (R06447, EC 2.5.1.31). Catalysed by undecaprenyl diphosphate synthase: uppS (GEOBRER4_14770).
* trans,trans-Farnesyl diphosphate => all-trans-Octaprenyl diphosphate. trans,trans-Farnesyl diphosphate + 5 Isopentenyl diphosphate <=> all-trans-Octaprenyl diphosphate + 5 Diphosphate (R09248, EC 2.5.1.90). Catalysed by octaprenyl-diphosphate synthase: ispB (GEOBRER4_33460).
* S-Farnesyl protein => Protein C-terminal S-farnesyl-L-cysteine. S-Farnesyl protein + H2O <=> Protein C-terminal S-farnesyl-L-cysteine + Peptide (R09845, EC 3.4.24.84). Catalysed by STE24 endopeptidase: GEOBRER4_05740.

Name of this pathway: Terpenoid backbone biosynthesis - Citrifermentans bremense
KEGG pathway gbn00900
Class: Metabolism > Metabolism of terpenoids and polyketides
